A KEGG organism pathway
Organism: Zonotrichia leucophrys gambelii (white-crowned sparrow) (Eukaryotes > Animals > Birds > Passeriformes)
Projected from a reference pathway through KEGG orthologs, so not all of it need apply to this organism.
Only part of this genome's gene assignments is listed here.

## Interactions and regulation (reference wiring, genes placed by orthology)
  Key: -> activation, -| inhibition, => induced expression, =| repressed expression, --- binding, -+- dissociation, ..> indirect effect, -/- lost interaction, ... state change.
  SEC13/SEC31A/SEC31B --- SEC23B group (SEC23B, SEC23A, SEC24B, SEC24D, SEC24C, SEC24A); SAR1A/SAR1B
  PREB -> SAR1A/SAR1B
  ERO1A/ERO1B -> P4HB group (P4HB, PDIA4, PDIA6, ERP29, TXNDC5)
  SVIP -| UBXN4 group (UBXN4, UBXN1, UBXN2A, UBXN6, NSFL1C); NPLOC4
  SVIP --- VCP/135460418 [VCP]
  UBXN4 group --- VCP/135460418 [VCP]
  NPLOC4 --- VCP/135460418 [VCP]; UFD1
  EIF2AK3 phosphorylates EIF2S1
  EIF2AK3 -> NFE2L2
  EIF2S1 -> ATF4
  ATF4 -> DDIT3
  DDIT3 -| BCL2
  NFE2L2 -> DDIT3
  WFS1 -| ATF6/135460604 [ATF6B]
  ATF6/135460604 [ATF6B] -> DDIT3
  ERN2/ERN1 -> TRAF2; XBP1
  TRAF2 -> MAP3K5
  XBP1 -> DDIT3
  BCL2 -| BAX/BAK1
  BAX/BAK1 -> CAPN11/CAPN1/CAPN2

## Genes
  OST4 (135446274): dolichyl-diphosphooligosaccharide---protein glycosyltransferase subunit 4 [K00730]
  MOGS (135447189): mannosyl-oligosaccharide glucosidase [K01228; EC 3.2.1.106]
  MAN1A1 (135445477): mannosyl-oligosaccharide alpha-1,2-mannosidase [K01230; EC 3.2.1.113]
  MAN1A2 (135452690): mannosyl-oligosaccharide alpha-1,2-mannosidase [K01230; EC 3.2.1.113]
  MAN1C1 (135457172): mannosyl-oligosaccharide alpha-1,2-mannosidase [K01230; EC 3.2.1.113]
  CAPN11 (135445800): calpain-1 [K01367; EC 3.4.22.52]
  CAPN1 (135460334): calpain-1 [K01367; EC 3.4.22.52]
  BAX (135460840): apoptosis regulator BAX [K02159]
  BCL2 (135444168): apoptosis regulator Bcl-2 [K02161]
  SKP1 (135453708): S-phase kinase-associated protein 1 [K03094]
  TRAF2 (135454871): TNF receptor-associated factor 2 [K03173; EC 2.3.2.27]
  EIF2S1 (135448593): translation initiation factor 2 subunit 1 [K03237]
  HSPA8 (135457565): heat shock 70kDa protein 1/6/8 [K03283]
  CUL1 (135443988): cullin 1 [K03347]
  CAPN2 (135446046): calpain-2 [K03853; EC 3.4.22.53]
  RBX1 (135442487): E3 ubiquitin-protein ligase RBX1 [K03868; EC 2.3.2.32]
  HSP90AB1 (135445804): molecular chaperone HtpG [K04079]
  HSP90AA1 (135448023): molecular chaperone HtpG [K04079]
  ATF4 (135442502): cyclic AMP-dependent transcription factor ATF-4 [K04374]
  MAP3K5 (135445611): mitogen-activated protein kinase kinase kinase 5 [K04426; EC 2.7.11.25]
  MAPK10 (135446814): mitogen-activated protein kinase 8/9/10 (c-Jun N-terminal kinase) [K04440; EC 2.7.11.24]
  MAPK8 (135449374): mitogen-activated protein kinase 8/9/10 (c-Jun N-terminal kinase) [K04440; EC 2.7.11.24]
  MAPK9 (135453475): mitogen-activated protein kinase 8/9/10 (c-Jun N-terminal kinase) [K04440; EC 2.7.11.24]
  DDIT3 (135459133): DNA damage-inducible transcript 3 [K04452]
  UBQLN4 (135457702): ubiquilin [K04523]
  UBQLN1 (135459523): ubiquilin [K04523]
  UBE2J2 (135456713): ubiquitin-conjugating enzyme E2 J2 [K04554; EC 2.3.2.23]
  UBE2G2 (135451438): ubiquitin-conjugating enzyme E2 G2 [K04555; EC 2.3.2.23]
  PRKN (135445726): parkin [K04556; EC 2.3.2.31]
  SSR4 (135441618): translocon-associated protein subunit delta [K04571]
  GANAB (135460258): mannosyl-oligosaccharide alpha-1,3-glucosidase [K05546; EC 3.2.1.207]
  NFE2L2 (135450470): nuclear factor erythroid 2-related factor 2 [K05638]
  UBE2D3 (135446699): ubiquitin-conjugating enzyme E2 D [K06689; EC 2.3.2.23]
  UBE2D1 (135449704): ubiquitin-conjugating enzyme E2 D [K06689; EC 2.3.2.23]
  UBE2D2 (135453493): ubiquitin-conjugating enzyme E2 D [K06689; EC 2.3.2.23]
  STT3B (135443882): dolichyl-diphosphooligosaccharide---protein glycosyltransferase [K07151; EC 2.4.99.18]
  STT3A (135457480): dolichyl-diphosphooligosaccharide---protein glycosyltransferase [K07151; EC 2.4.99.18]
  SEC61G (135443992): protein transport protein SEC61 subunit gamma and related proteins [K07342]
  MBTPS2 (135445225): S2P endopeptidase [K07765; EC 3.4.24.85]
  SAR1A (135449798): GTP-binding protein SAR1 [K07953; EC 3.6.5.-]
  SAR1B (135453473): GTP-binding protein SAR1 [K07953; EC 3.6.5.-]
  CANX (135453620): calnexin [K08054]
  PDIA3 (135452259): protein disulfide-isomerase A3 [K08056; EC 5.3.4.1]
  CALR (135460461): calreticulin [K08057]
  MBTPS1 (135452566): membrane-bound transcription factor site-1 protease [K08653; EC 3.4.21.112]
  ERN2 (135454141): serine/threonine-protein kinase/endoribonuclease IRE1 [K08852; EC 2.7.11.1, 3.1.26.-]
  ERN1 (135455370): serine/threonine-protein kinase/endoribonuclease IRE1 [K08852; EC 2.7.11.1, 3.1.26.-]
  EIF2AK3 (135447145): eukaryotic translation initiation factor 2-alpha kinase 3 [K08860; EC 2.7.11.1]
  XBP1 (135454767): X box-binding protein 1 [K09027]
  135460604: cyclic AMP-dependent transcription factor ATF-6 beta [K09049]
  ATF6 (135450797): cyclic AMP-dependent transcription factor ATF-6 alpha [K09054]
  SEC61B (135444284): protein transport protein SEC61 subunit beta [K09481]
  HSPA4L (135446963): heat shock protein 110kDa [K09485]
  HSPH1 (135449482): heat shock protein 110kDa [K09485]
  HYOU1 (135457464): hypoxia up-regulated 1 [K09486]
  HSP90B1 (135442608): heat shock protein 90kDa beta [K09487]
  HSPA5 (135454883): endoplasmic reticulum chaperone BiP [K09490; EC 5.6.1.10]
  135457906: DnaJ homolog subfamily A member 1 [K09502]
  DNAJA1 (135460081): DnaJ homolog subfamily A member 1 [K09502]
  DNAJA2 (135452910): DnaJ homolog subfamily A member 2 [K09503]
  DNAJB2 (135450697): DnaJ homolog subfamily B member 2 [K09508]
  DNAJB11 (135451669): DnaJ homolog subfamily B member 11 [K09517]
  DNAJB12 (135449628): DnaJ homolog subfamily B member 12 [K09518]
  DNAJC1 (135443669): DnaJ homolog subfamily C member 1 [K09521]
  DNAJC3 (135447612): DnaJ homolog subfamily C member 3 [K09523]
  DNAJC5B (135443314): DnaJ homolog subfamily C member 5 [K09525]
  DNAJC5G (135446282): DnaJ homolog subfamily C member 5 [K09525]
  DNAJC5 (135456033): DnaJ homolog subfamily C member 5 [K09525]
  DNAJC10 (135450639): DnaJ homolog subfamily C member 10 [K09530; EC 1.8.4.-]
  SEC63 (135445417): translocation protein SEC63 [K09540]
  CRYAA (135442859): crystallin, alpha A [K09541]
  CRYAB (135457475): crystallin, alpha B [K09542]
  BAG1 (135444253): BCL2-associated athanogene 1 [K09555]
  BAG2 (135445295): BCL2-associated athanogene 2 [K09556]
  STUB1 (135453930): STIP1 homology and U-box containing protein 1 [K09561; EC 2.3.2.27]
  HSPBP1 (135441764): hsp70-interacting protein [K09562]
  P4HB (135455369): protein disulfide-isomerase A1 [K09580; EC 5.3.4.1]
  PDIA4 (135443987): protein disulfide-isomerase A4 [K09582; EC 5.3.4.1]
  PDIA6 (135445365): protein disulfide-isomerase A6 [K09584; EC 5.3.4.1]
  ERP29 (135454677): endoplasmic reticulum protein 29 [K09586]
  LMAN1 (135459815): lectin, mannose-binding 1 [K10080]
  LMAN2 (135453819): lectin, mannose-binding 2 [K10082]
  EDEM1 (135453223): ER degradation enhancer, mannosidase alpha-like 1 [K10084]
  EDEM2 (135456273): ER degradation enhancer, mannosidase alpha-like 2 [K10085]
  EDEM3 (135450909): ER degradation enhancer, mannosidase alpha-like 3 [K10086]
  OS9 (135459128): protein OS-9 [K10088]
  FBXO2 (135456750): F-box protein 2 [K10099]
  135456748: F-box protein 6 [K10100]
  UBE2G1 (135455804): ubiquitin-conjugating enzyme E2 G1 [K10575; EC 2.3.2.23]
  UBE2J1 (135445216): ubiquitin-conjugating enzyme E2 J1 [K10578; EC 2.3.2.23]
  UBE4B (135456572): ubiquitin conjugation factor E4 B [K10597; EC 2.3.2.27]
  SYVN1 (135460337): E3 ubiquitin-protein ligase synoviolin [K10601; EC 2.3.2.27]
  AMFR (135452558): E3 ubiquitin-protein ligase AMFR [K10636; EC 2.3.2.36]
  MARCHF6 (135444207): E3 ubiquitin-protein ligase MARCH6 [K10661; EC 2.3.2.27]
  RNF185 (135454437): E3 ubiquitin-protein ligase RNF5/185 [K10666; EC 2.3.2.27]
  RAD23B (135459596): UV excision repair protein RAD23 [K10839]
  RAD23A (135460462): UV excision repair protein RAD23 [K10839]
  ERO1A (135449223): ERO1-like protein alpha [K10950; EC 1.8.4.-]
  SEC61A2 (135442800): protein transport protein SEC61 subunit alpha [K10956]
  SEC61A1 (135453247): protein transport protein SEC61 subunit alpha [K10956]
  ERO1B (135445649): ERO1-like protein beta [K10976; EC 1.8.4.-]
  DERL1 (135444649): Derlin-1 [K11519]
  UGGT2 (135447589): UDP-glucose:glycoprotein glucosyltransferase [K11718; EC 2.4.1.-]
  UGGT1 (135451499): UDP-glucose:glycoprotein glucosyltransferase [K11718; EC 2.4.1.-]
  ATXN3 (135448287): ataxin-3 [K11863; EC 3.4.22.-]
  SEC62 (135451787): translocation protein SEC62 [K12275]
  RPN1 (135453460): dolichyl-diphosphooligosaccharide---protein glycosyltransferase subunit 1 (ribophorin I) [K12666]
  RPN2 (135456062): dolichyl-diphosphooligosaccharide---protein glycosyltransferase subunit 2 (ribophorin II) [K12667]
  DAD1 (135458580): dolichyl-diphosphooligosaccharide---protein glycosyltransferase subunit DAD1/OST2 [K12668]
  DDOST (135456756): dolichyl-diphosphooligosaccharide---protein glycosyltransferase subunit DDOST/WBP1 [K12670]
  SSR1 (135444118): translocon-associated protein subunit alpha [K13249]
  SSR2 (135457590): translocon-associated protein subunit beta [K13250]
  VCP (135459503): transitional endoplasmic reticulum ATPase [K13525]
  135460418: transitional endoplasmic reticulum ATPase [K13525]
  YOD1 (135458250): ubiquitin thioesterase OTU1 [K13719; EC 3.1.2.-]
  TXNDC5 (135444114): thioredoxin domain-containing protein 5 [K13984; EC 5.3.4.1]
  135454824: Derlin-2/3 [K13989]
  DERL2 (135455809): Derlin-2/3 [K13989]
  CKAP4 (135442594): cytoskeleton-associated protein 4 [K13999]
  RRBP1 (135446023): ribosome-binding protein 1 [K14000]
  SIL1 (135453601): nucleotide exchange factor SIL1 [K14001]
  PREB (135446275): prolactin regulatory element-binding protein [K14003]
  SEC13 (135453447): protein transport protein SEC13 [K14004]
  SEC31A (135446809): protein transport protein SEC31 [K14005]
  SEC31B (135449397): protein transport protein SEC31 [K14005]
  SEC23B (135446020): protein transport protein SEC23 [K14006]
  SEC23A (135448629): protein transport protein SEC23 [K14006]
  SEC24B (135446730): protein transport protein SEC24 [K14007]
  SEC24D (135447005): protein transport protein SEC24 [K14007]
  SEC24C (135449385): protein transport protein SEC24 [K14007]
  SEC24A (135453472): protein transport protein SEC24 [K14007]
  ERLEC1 (135446136): endoplasmic reticulum lectin 1 [K14008]
  TRAM1 (135444489): translocating chain-associated membrane protein 1 [K14010]
  UBXN6 (135458825): UBX domain-containing protein 6 [K14011]
  NSFL1C (135456132): UBX domain-containing protein 1 [K14012]
  SVIP (135449148): small VCP/p97-interacting protein [K14014]
  NPLOC4 (135455315): nuclear protein localization protein 4 [K14015]
  UFD1 (135454485): ubiquitin fusion degradation protein 1 [K14016]
  PLAA (135459328): phospholipase A-2-activating protein [K14018]
  WFS1 (135447043): wolfamin [K14020]
  BAK1 (135458227): Bcl-2 homologous antagonist/killer [K14021]
  SELENOS (135452426): selenoprotein S [K14025]
  SEL1L (135448202): SEL1 protein [K14026]
  HERPUD1 (135452868): homocysteine-responsive endoplasmic reticulum-resident ubiquitin-like domain member 1 protein [K14027]
  TUSC3 (135447281): dolichyl-diphosphooligosaccharide---protein glycosyltransferase subunit MAGT1/TUSC3 [K19478]
  MAGT1 (135447885): dolichyl-diphosphooligosaccharide---protein glycosyltransferase subunit MAGT1/TUSC3 [K19478]
  MAN1B1 (135455016): endoplasmic reticulum Man9GlcNAc2 1,2-alpha-mannosidase [K23741; EC 3.2.1.209]
  UBXN4 (135450223): UBX domain-containing protein 1/4 [K24348]
  UBXN1 (135460267): UBX domain-containing protein 1/4 [K24348]
  UBXN2A (135445399): UBX domain-containing protein 2A [K24349]
  OSTC (135447350): oligosaccharyltransferase complex subunit OSTC [K26501]
  TMEM258 (135448951): transmembrane protein 258 [K26502]
  KRTCAP2 (135457921): dolichyl-diphosphooligosaccharide--protein glycosyltransferase subunit KCP2 [K28202]

Name of this pathway: Protein processing in endoplasmic reticulum - Zonotrichia leucophrys gambelii (white-crowned sparrow)
KEGG pathway zle04141
Class: Genetic Information Processing > Folding, sorting and degradation
